Organism: Aegilops tauschii
Source: MapMan bin assignment (PLAZA 5.0)

Clade-A (14):
AET1Gv20098900 AET2Gv20993500 AET3Gv20386200 AET3Gv21143700 AET4Gv20535800 AET5Gv20476000 AET5Gv20579800 AET6Gv20452200 AET6Gv20701400 AET6Gv20967900 AET7Gv20206400 AET7Gv20566500 AET7Gv20748000 AET7Gv20965600

Clade-B (9):
AET1Gv20496300 AET2Gv20994900 AET5Gv20351300 AET5Gv20626400 AET6Gv20209300 AET6Gv20976500 AET7Gv20610000 AET7Gv20783500 AET7Gv21359800

MapMan bin: RNA biosynthesis > transcriptional regulation > AHL transcription factor superfamily
Identifier: 15.5.8
Parent bin: RNA biosynthesis > transcriptional regulation
Child terms with annotated genes: RNA biosynthesis > transcriptional regulation > AHL transcription factor superfamily > clade-A transcription factor (AHL) (14); RNA biosynthesis > transcriptional regulation > AHL transcription factor superfamily > clade-B transcription factor (AHL) (9)
